Exchange/demand reaction in Lactobacillus kitasatonis
Subsystem of Lactobacillus_kitasatonis_MAG_01_testmultiplegenomes (TheMEMOLab/SalmonMicrobialGenomeAtlas_SMGA), a genome-scale metabolic model of Lactobacillus kitasatonis. It holds 110 reactions.
The model file names no subsystems; reactions are grouped by the subsystem or pathway that their identifiers have in BiGG, VMH, KEGG or MetaCyc, so a group may be only a fragment of its pathway.

1. DM_atp_c_
   ATP + H2O => H+ + ADP + Phosphate  (cytosol)

Boundary reactions, cytosol, both ways: 4,5-dihydroxy-2,3-pentanedione; Biomass: total.

Boundary reactions, extracellular space, both ways: 1,2-Diacyl-sn-glycerol (dioctadecanoyl, n-C18:0); 4-Hydroxybenzoate; N-Acetyl-D-glucosamine; S-Ribosyl-L-homocysteine; 2-Oxoglutarate; L-Alanine; alaasp; alagln; alaglu; L-alanylglycine; L alaninylhistidine; L alaninylleucine; L alaninylthreonine; S-Adenosyl-L-methionine; D Arabinose; Arbutin; L-Arginine; L-Asparagine; L-Aspartate; Biotin; Calcium; Cob(I)alamin; Cadmium; Cellobiose; Cys Gly; Chorismate; Chloride; CO2; Co2+; Copper; L-Cysteine; Dodecanoate (n-C12:0); Iron (Fe3+); Folate; D-Fructose; D-Galactose; Galactitol; D-Glucosamine; D-Glucose; L-Glutamine; L-Glutamate; Glycine; glyasn; glyasp; Glycerol; Glycerol 3-phosphate; glycys; L glycinylglutamine; L glycinylglutamate; Glycylleucine; L Glycinylmethionine; Glycylphenylalanine; Glycylproline; glytyr; H+; Hydrogen; H2O; Mercury charged 2; L-Histidine; L-Isoleucine; Potassium; L-Lactate; L-Leucine; L-Lysine; L-Malate; Maltose; D-Mannose; Methanol; D-Methionine; L-Methionine; metala; L-methionine-R-sulfoxide; L-Methionine Sulfoxide; Magnesium; Manganese; D-Mannitol; Sodium; Nicotinate; Ammonium; O2; Ornithine; Pb; L-Phenylalanine; Protoheme; Phosphate; pnto_R; Diphosphate; L-Proline; Putrescine; Pyridoxal; Riboflavin; Salicin; D-Sorbitol; L-Serine; Sulfate; Spermidine; Sucrose; Thiamin; L-Threonine; Trehalose; L-Tryptophan; Tetradecanoate (n-C14:0); L-Tyrosine; Uracil; L-Valine; Xanthine; Zinc.